Organism: Tarenaya hassleriana
Source: MapMan bin assignment (PLAZA 5.0)

Genes assigned to this bin (2):
- THA.LOC104820917
- THA.LOC104826914

MapMan bin: Protein biosynthesis > aminoacyl-tRNA synthetase activities > histidine-tRNA ligase
Identifier: 17.2.10
Parent bin: Protein biosynthesis > aminoacyl-tRNA synthetase activities
